Valine, leucine and isoleucine degradation in Thiothrix flexilis DSM 14609
Subsystem of EMBL GEMs Thiothrix flexilis DSM 14609, a genome-scale metabolic model of Thiothrix flexilis DSM 14609. It holds 4 reactions and 2 genes.
The model file names no subsystems; reactions are grouped by the subsystem or pathway that their identifiers have in BiGG, VMH, KEGG or MetaCyc, so a group may be only a fragment of its pathway.

- H2O + Trans-2-Methylbut-2-enoyl-CoA ⇌ (S)-3-Hydroxy-2-methylbutyryl-CoA in the cytosol. 2 Methylprop 2 enoyl CoA  2 Methylbut 2 enoyl CoA (EC 4.2.1.17), no gene assigned.
- Nicotinamide adenine dinucleotide + (S)-3-Hydroxy-2-methylbutyryl-CoA ⇌ H+ + Nicotinamide adenine dinucleotide - reduced + 2-Methyl-3-acetoacetyl-CoA in the cytosol. 3 hydroxyacyl CoA dehydrogenase  2 Methylacetoacetyl CoA (EC 1.1.1.35), encoded by WP_020558669.1.
- Coenzyme A + 2-Methyl-3-acetoacetyl-CoA → Acetyl-CoA + Propanoyl-CoA in the cytosol. 2-Methylacetyl-CoA thiolase (EC 2.3.1.9), encoded by WP_020558670.1.
- (S)-3-Methyl-2-oxopentanoate + Coenzyme A + Nicotinamide adenine dinucleotide → CO2 + Nicotinamide adenine dinucleotide - reduced + 2-Methylbutanoyl-CoA in the cytosol. 2-oxoisovalerate dehydrogenase (acylating; 3-methyl-2-oxopentanoate) (EC 1.2.1.25), no gene assigned.